Protein homeostasis > ubiquitin-proteasome system > N-degron pathways
Punica granatum, MapMan bin assignment (PLAZA 5.0)

Identifier: 19.2.1
Parent bin: Protein homeostasis > ubiquitin-proteasome system
Child terms with annotated genes: Protein homeostasis > ubiquitin-proteasome system > N-degron pathways > Ac/N-degron pathway (4); Protein homeostasis > ubiquitin-proteasome system > N-degron pathways > Arg/N-degron pathway (8); Protein homeostasis > ubiquitin-proteasome system > N-degron pathways > Pro/N-degron pathway (13)

Protein homeostasis > ubiquitin-proteasome system > N-degron pathways > Ac/N-degron pathway (4):
PGR004G2896 PGR031G3596 PGR102G2367 PGR142G0507

Protein homeostasis > ubiquitin-proteasome system > N-degron pathways > Arg/N-degron pathway (8):
PGR004G0645 PGR004G0226 PGR004G0492 PGR044G2346 PGR042G2520 PGR083G0703 PGR042G3309 PGR142G1254

Protein homeostasis > ubiquitin-proteasome system > N-degron pathways > Pro/N-degron pathway (13):
- PGR119G0430
- PGR042G0234
- PGR083G1074
- PGR102G1237
- PGR031G3035
- PGR031G0341
- PGR044G2119
- PGR083G2127
- PGR142G0979
- PGR042G2462
- PGR042G2788
- PGR042G3409
- PGR044G2742
